Organism: Sorghum bicolor
Source: MapMan bin assignment (PLAZA 5.0)

Genes assigned to this bin (1):
- LOC8080362 (sm-like protein LSM1B)

MapMan bin: RNA processing > pre-mRNA splicing > U6-associated LSm accessory ribonucleoprotein complex > component LSm1
Identifier: 16.2.3.1
Parent bin: RNA processing > pre-mRNA splicing > U6-associated LSm accessory ribonucleoprotein complex
